Selenocysteinyl-tRNA(Sec) biosynthesis in Bhargavaea ginsengi

Class: Aminoacyl-tRNA biosynthesis. Proteins placed by automatic annotation (unreviewed entries).

Sub-pathway: L-seryl-tRNA(Sec) from L-serine and tRNA(Sec)
Step 1 of 1: serine--tRNA ligase (EC 6.1.1.11). Genes: serS (SAMN04488127_3115, A0A1H7CBL2)
  tRNA(Ser) + L-serine + ATP = L-seryl-tRNA(Ser) + AMP + diphosphate + H(+) [RHEA:12292]
  tRNA(Sec) + L-serine + ATP = L-seryl-tRNA(Sec) + AMP + diphosphate + H(+) [RHEA:42580]
